Fatty Acid Degradation in Paracoccus versutus DSM 582
Subsystem of EMBL GEMs Paracoccus versutus DSM 582, a genome-scale metabolic model of Paracoccus versutus DSM 582. It holds 3 reactions and 5 genes.
The model file names no subsystems; reactions are grouped by the subsystem or pathway that their identifiers have in BiGG, VMH, KEGG or MetaCyc, so a group may be only a fragment of its pathway.

- Crotonoyl-CoA + H+ + NADH -> Butanoyl-CoA + NAD+ in the cytosol. Acyl-CoA dehydrogenase (butanoyl-CoA) (EC 1.3.99.2), encoded by WP_036750640.1 or WP_036750844.1.
- H+ + Trans-Hex-2-enoyl-CoA + NADH -> Hexanoyl-CoA (n-C6:0CoA) + NAD+ in the cytosol. Acyl-CoA dehydrogenase (hexanoyl-CoA) (EC 1.3.1.44), encoded by WP_036750844.1.
- ATP + CoA + Tetradecanoate (n-C14:0) -> AMP + Diphosphate + Tetradecanoyl-CoA (n-C14:0CoA) in the cytosol. Fatty acid  CoA ligase  tetradecanoate, encoded by WP_036750567.1 or WP_036757203.1 or WP_036757218.1.

Genes: WP_036750640.1, WP_036750844.1, WP_036750567.1, WP_036757203.1, WP_036757218.1